RNA processing > RNA 3'-end processing > snRNA maturation > DSP snRNA processing complex > component DSP3/SIEL
Dioscorea dumetorum, MapMan bin assignment (PLAZA 5.0)

Identifier: 16.3.2.1.3
Parent bin: RNA processing > RNA 3'-end processing > snRNA maturation > DSP snRNA processing complex

Genes assigned to this bin (1):
- DDU059G0114
